Organism: Deinococcus yavapaiensis KR-236. Proteins placed by automatic annotation (unreviewed entries).

Member: trehalose-phosphatase (EC 3.1.3.12). Genes: DES52_110108 (A0A318SA63)
  alpha,alpha-trehalose 6-phosphate + H2O = alpha,alpha-trehalose + phosphate [RHEA:23420]
Other members. Genes: DES52_10161 (A0A318SEP4), DES52_110105 (A0A318SGD4)

Pathway: trehalose biosynthesis (glycan biosynthesis) in Deinococcus yavapaiensis KR-236.
